Pathway: Monobactam biosynthesis - Pantoea phytostimulans
KEGG pathway pphi00261
Organism: Pantoea phytostimulans (Prokaryotes > Bacteria > Enterobacteria > Pantoea)
Genes are placed on KEGG's reference pathway by orthology. The organism may not use every step.
Only part of this genome's gene assignments is listed here.
Class: Metabolism > Biosynthesis of other secondary metabolites

Monobactams are beta-lactam antibiotics containing a monocyclic beta-lactam nucleus, which is structurally different from penicillin and cephalosporin core structures with another fused ring. This diagram shows biosynthesis of nocardicin A, a naturally occurring monobactam, via the pentapeptide formed by condensation of L-4-hydroxyphenylglycine (L-pHPG), L-arginine and L-serine. Other naturally occurring monobactams are also shown but the biosynthetic pathway is not yet fully characterized. Sulfazecin and other 3-aminomonobactamic acid derivatives are derived from serine or threonine, and tabtoxinine-beta-lactam is a phytotoxin. Aztreonam, a synthetic monobactam originally isolated as SQ 26,180 from Chromobacterium violaceum, is the first clinically used monobactam.

Reactions:
- L-Aspartate => 4-Phospho-L-aspartate. ATP + L-Aspartate <=> ADP + 4-Phospho-L-aspartate (R00480, EC 2.7.2.4). Catalysed by aspartate kinase: lysC (ACF2G4_15790); bifunctional aspartokinase / homoserine dehydrogenase 1: thrA (ACF2G4_17435).
- Sulfate => Adenylyl sulfate. ATP + Sulfate <=> Diphosphate + Adenylyl sulfate (R00529, EC 2.7.7.4). Catalysed by sulfate adenylyltransferase subunit 1: cysN (ACF2G4_10335); sulfate adenylyltransferase subunit 2: cysD (ACF2G4_10340).
- Pyruvate + L-Aspartate 4-semialdehyde => (2S,4S)-4-Hydroxy-2,3,4,5-tetrahydrodipicolinate. L-Aspartate 4-semialdehyde + Pyruvate <=> (2S,4S)-4-Hydroxy-2,3,4,5-tetrahydrodipicolinate + H2O (R10147, EC 4.3.3.7). Catalysed by 4-hydroxy-tetrahydrodipicolinate synthase: ACF2G4_19365.
- (2S,4S)-4-Hydroxy-2,3,4,5-tetrahydrodipicolinate => 2,3,4,5-Tetrahydrodipicolinate. 2,3,4,5-Tetrahydrodipicolinate + NAD+ + H2O <=> (2S,4S)-4-Hydroxy-2,3,4,5-tetrahydrodipicolinate + NADH + H+ (R04198, EC 1.17.1.8). Catalysed by 4-hydroxy-tetrahydrodipicolinate reductase: dapB (ACF2G4_17520).
- (2S,4S)-4-Hydroxy-2,3,4,5-tetrahydrodipicolinate => 2,3,4,5-Tetrahydrodipicolinate. 2,3,4,5-Tetrahydrodipicolinate + NADP+ + H2O <=> (2S,4S)-4-Hydroxy-2,3,4,5-tetrahydrodipicolinate + NADPH + H+ (R04199, EC 1.17.1.8). Catalysed by 4-hydroxy-tetrahydrodipicolinate reductase: dapB.

Other genes on the map:
- asd (ACF2G4_12985): aspartate-semialdehyde dehydrogenase [K00133; EC 1.2.1.11]
